5-phospho-alpha-D-ribose 1-diphosphate biosynthesis in Amycolatopsis rhizosphaerae

Class: Metabolic intermediate biosynthesis. Proteins placed by automatic annotation (unreviewed entries).

Sub-pathway: 5-phospho-alpha-D-ribose 1-diphosphate from D-ribose 5-phosphate (route I)
Step 1 of 1: ribose-phosphate diphosphokinase (EC 2.7.6.1). Genes: prs (FNH05_24955, A0A558BLN5)
  D-ribose 5-phosphate + ATP = 5-phospho-alpha-D-ribose 1-diphosphate + AMP + H(+) [RHEA:15609]
